One subsystem of EMBL GEMs Croceitalea dokdonensis DOKDO 023, a genome-scale metabolic model of Croceitalea dokdonensis DOKDO 023: 119 reactions and 37 genes.
The model file names no subsystems; reactions are grouped by the subsystem or pathway that their identifiers have in BiGG, VMH, KEGG or MetaCyc, so a group may be only a fragment of its pathway.

1. 3-oxoacyl-[acyl-carrier-protein] reductase (n-C4:0), EC 1.1.1.100
   Acetoacetyl-ACP + H+ + NADPH <=> (3R)-3-Hydroxyacyl-[acyl-carrier protein] + NADP+  (cytosol)
   Genes: WP_054557550.1 or WP_054558717.1 or WP_054559702.1 or WP_054560328.1

2. 3-hydroxyacyl-[acyl-carrier-protein] dehydratase (n-C4:0), EC 4.2.1.58
   (3R)-3-Hydroxyacyl-[acyl-carrier protein] => But-2-enoyl-[acyl-carrier protein] + H2O  (cytosol)
   Genes: WP_054557597.1

3. Enoyl-[acyl-carrier-protein] reductase (NADH) (n-C4:0), EC 2.3.1.-
   But-2-enoyl-[acyl-carrier protein] + H+ + NADH => Butyryl-ACP (n-C4:0ACP) + NAD+  (cytosol)
   Genes: WP_054557823.1

4. 3-oxoacyl-[acyl-carrier-protein] synthase (n-C6:0), EC 2.3.1.86
   Butyryl-ACP (n-C4:0ACP) + H+ + Malonyl-[acyl-carrier protein] => 3-Oxohexanoyl-[acyl-carrier protein] + Acyl carrier protein + CO2  (cytosol)
   Genes: WP_054558613.1 or WP_054558702.1 or WP_054559853.1

5. 3-oxoacyl-[acyl-carrier-protein] reductase (n-C6:0), EC 2.3.1.86
   3-Oxohexanoyl-[acyl-carrier protein] + H+ + NADPH <=> (R)-3-Hydroxyhexanoyl-[acyl-carrier protein] + NADP+  (cytosol)
   Genes: WP_054557550.1 or WP_054558717.1 or WP_054559702.1 or WP_054560328.1

6. 3-hydroxyacyl-[acyl-carrier-protein] dehydratase (n-C6:0), EC 4.2.1.59
   (R)-3-Hydroxyhexanoyl-[acyl-carrier protein] => H2O + Trans-Hex-2-enoyl-[acyl-carrier protein]  (cytosol)
   Genes: WP_054557597.1

7. Enoyl-[acyl-carrier-protein] reductase (NADH) (n-C6:0), EC 2.3.1.-
   H+ + NADH + Trans-Hex-2-enoyl-[acyl-carrier protein] => Hexanoyl-ACP (n-C6:0ACP) + NAD+  (cytosol)
   Genes: WP_054557823.1

8. 3-oxoacyl-[acyl-carrier-protein] synthase (n-C8:0), EC 2.3.1.86
   H+ + Hexanoyl-ACP (n-C6:0ACP) + Malonyl-[acyl-carrier protein] => 3-Oxooctanoyl-[acyl-carrier protein] + Acyl carrier protein + CO2  (cytosol)
   Genes: WP_054558613.1 or WP_054558702.1 or WP_054559853.1

9. 3-oxoacyl-[acyl-carrier-protein] reductase (n-C8:0), EC 2.3.1.86
   3-Oxooctanoyl-[acyl-carrier protein] + H+ + NADPH <=> (R)-3-Hydroxyoctanoyl-[acyl-carrier protein] + NADP+  (cytosol)
   Genes: WP_054557550.1 or WP_054558717.1 or WP_054559702.1 or WP_054560328.1

10. 3-hydroxyacyl-[acyl-carrier-protein] dehydratase (n-C8:0), EC 4.2.1.59
   (R)-3-Hydroxyoctanoyl-[acyl-carrier protein] => H2O + Trans-Oct-2-enoyl-[acyl-carrier protein]  (cytosol)
   Genes: WP_054557597.1

11. Enoyl-[acyl-carrier-protein] reductase (NADH) (n-C8:0), EC 2.3.1.-
   H+ + NADH + Trans-Oct-2-enoyl-[acyl-carrier protein] => NAD+ + Octanoyl-ACP (n-C8:0ACP)  (cytosol)
   Genes: WP_054557823.1

12. 3-oxoacyl-[acyl-carrier-protein] synthase (n-C10:0), EC 2.3.1.86
   H+ + Malonyl-[acyl-carrier protein] + Octanoyl-ACP (n-C8:0ACP) => 3-Oxodecanoyl-[acyl-carrier protein] + Acyl carrier protein + CO2  (cytosol)
   Genes: WP_054558613.1 or WP_054558702.1 or WP_054559853.1

13. 3-oxoacyl-[acyl-carrier-protein] reductase (n-C10:0), EC 2.3.1.86
   3-Oxodecanoyl-[acyl-carrier protein] + H+ + NADPH <=> (R)-3-Hydroxydecanoyl-[acyl-carrier protein] + NADP+  (cytosol)
   Genes: WP_054557550.1 or WP_054558717.1 or WP_054559702.1 or WP_054560328.1

14. 3-hydroxyacyl-[acyl-carrier-protein] dehydratase (n-C10:0), EC 4.2.1.59
   (R)-3-Hydroxydecanoyl-[acyl-carrier protein] => H2O + Trans-Dec-2-enoyl-[acyl-carrier protein]  (cytosol)
   Genes: WP_054557597.1

15. Enoyl-[acyl-carrier-protein] reductase (NADH) (n-C10:0), EC 2.3.1.-
   H+ + NADH + Trans-Dec-2-enoyl-[acyl-carrier protein] => Decanoyl-ACP (n-C10:0ACP) + NAD+  (cytosol)
   Genes: WP_054557823.1

16. 3-oxoacyl-[acyl-carrier-protein] synthase (n-C12:0), EC 2.3.1.86
   Decanoyl-ACP (n-C10:0ACP) + H+ + Malonyl-[acyl-carrier protein] => 3-Oxododecanoyl-[acyl-carrier protein] + Acyl carrier protein + CO2  (cytosol)
   Genes: WP_054558613.1 or WP_054558702.1 or WP_054559853.1

17. 3-oxoacyl-[acyl-carrier-protein] reductase (n-C12:0), EC 2.3.1.86
   3-Oxododecanoyl-[acyl-carrier protein] + H+ + NADPH <=> (R)-3-Hydroxydodecanoyl-[acyl-carrier protein] + NADP+  (cytosol)
   Genes: WP_054557550.1 or WP_054558717.1 or WP_054559702.1 or WP_054560328.1

18. 3-hydroxyacyl-[acyl-carrier-protein] dehydratase (n-C12:0), EC 4.2.1.59
   (R)-3-Hydroxydodecanoyl-[acyl-carrier protein] => H2O + Trans-Dodec-2-enoyl-[acyl-carrier protein]  (cytosol)
   Genes: WP_054557597.1

19. Enoyl-[acyl-carrier-protein] reductase (NADH) (n-C12:0), EC 2.3.1.-
   H+ + NADH + Trans-Dodec-2-enoyl-[acyl-carrier protein] => Dodecanoyl-ACP (n-C12:0ACP) + NAD+  (cytosol)
   Genes: WP_054557823.1

20. 3-oxoacyl-[acyl-carrier-protein] synthase (n-C14:0), EC 2.3.1.86
   Dodecanoyl-ACP (n-C12:0ACP) + H+ + Malonyl-[acyl-carrier protein] => 3-Oxotetradecanoyl-[acyl-carrier protein] + Acyl carrier protein + CO2  (cytosol)
   Genes: WP_054558613.1 or WP_054558702.1 or WP_054559853.1

21. 3-oxoacyl-[acyl-carrier-protein] reductase (n-C14:0), EC 2.3.1.86
   3-Oxotetradecanoyl-[acyl-carrier protein] + H+ + NADPH <=> (R)-3-Hydroxytetradecanoyl-[acyl-carrier protein] + NADP+  (cytosol)
   Genes: WP_054557550.1 or WP_054558717.1 or WP_054559702.1 or WP_054560328.1

22. 3-hydroxyacyl-[acyl-carrier-protein] dehydratase (n-C14:0), EC 4.2.1.59
   (R)-3-Hydroxytetradecanoyl-[acyl-carrier protein] => H2O + Trans-Tetradec-2-enoyl-[acyl-carrier protein]  (cytosol)
   Genes: WP_054557597.1

23. Enoyl-[acyl-carrier-protein] reductase (NADH) (n-C14:0), EC 2.3.1.-
   H+ + NADH + Trans-Tetradec-2-enoyl-[acyl-carrier protein] => Myristoyl-ACP (n-C14:0ACP) + NAD+  (cytosol)
   Genes: WP_054557823.1

24. 3-oxoacyl-[acyl-carrier-protein] synthase (n-C16:0), EC 2.3.1.86
   H+ + Malonyl-[acyl-carrier protein] + Myristoyl-ACP (n-C14:0ACP) => 3-Oxohexadecanoyl-[acyl-carrier protein] + Acyl carrier protein + CO2  (cytosol)
   Genes: WP_054558613.1 or WP_054558702.1 or WP_054559853.1

25. 3-oxoacyl-[acyl-carrier-protein] reductase (n-C16:0), EC 2.3.1.86
   3-Oxohexadecanoyl-[acyl-carrier protein] + H+ + NADPH <=> R-3-hydroxypalmitoyl-[acyl-carrier protein] + NADP+  (cytosol)
   Genes: WP_054557550.1 or WP_054558717.1 or WP_054559702.1 or WP_054560328.1

26. 3-hydroxyacyl-[acyl-carrier-protein] dehydratase (n-C16:0), EC 4.2.1.59
   R-3-hydroxypalmitoyl-[acyl-carrier protein] => H2O + Trans-Hexadec-2-enoyl-[acyl-carrier protein]  (cytosol)
   Genes: WP_054557597.1

27. Enoyl-[acyl-carrier-protein] reductase (NADH) (n-C16:0), EC 1.3.1.9
   H+ + NADH + Trans-Hexadec-2-enoyl-[acyl-carrier protein] => NAD+ + Palmitoyl-ACP (n-C16:0ACP)  (cytosol)
   Genes: WP_054557823.1

28. 3-oxoacyl-[acyl-carrier-protein] synthase (n-C18:0), EC 2.3.1.41
   H+ + Malonyl-[acyl-carrier protein] + Palmitoyl-ACP (n-C16:0ACP) => 3-Oxooctadecanoyl-[acyl-carrier protein] + Acyl carrier protein + CO2  (cytosol)
   Genes: WP_054558613.1 or WP_054558702.1 or WP_054559853.1

29. 3-oxoacyl-[acyl-carrier-protein] reductase (n-C18:0), EC 1.1.1.100
   3-Oxooctadecanoyl-[acyl-carrier protein] + H+ + NADPH <=> (R)-3-Hydroxyoctadecanoyl-[acyl-carrier protein] + NADP+  (cytosol)
   Genes: WP_054557550.1 or WP_054558717.1 or WP_054559702.1 or WP_054560328.1

30. 3-hydroxyacyl-[acyl-carrier-protein] dehydratase (n-C18:0), EC 4.2.1.61
   (R)-3-Hydroxyoctadecanoyl-[acyl-carrier protein] => H2O + Trans-octadec-2-enoyl-[acyl-carrier protein]  (cytosol)
   Genes: WP_054557597.1

31. Enoyl-[acyl-carrier-protein] reductase (NADH) (n-C18:0), EC 1.3.1.9
   H+ + NADH + Trans-octadec-2-enoyl-[acyl-carrier protein] => NAD+ + Octadecanoyl-ACP (n-C18:0ACP)  (cytosol)
   Genes: WP_054557823.1

32. Enoyl-[acyl-carrier-protein] reductase (NADPH) (n-C18:0), EC 1.3.1.10
   H+ + NADPH + Trans-octadec-2-enoyl-[acyl-carrier protein] => NADP+ + Octadecanoyl-ACP (n-C18:0ACP)  (cytosol)
   Genes: WP_054557823.1

33. Acyl-[acyl-carrier-protein] synthetase  (n-C14:1), EC 6.2.1.20
   Acyl carrier protein + ATP + Tetradecenoate (n-C14:1) => AMP + Diphosphate + Cis-tetradec-7-enoyl-[acyl-carrier protein] (n-C14:1)  (cytosol)

34. 3-oxoacyl-[acyl-carrier-protein] synthase (n-C16:1), EC 2.3.1.41
   H+ + Malonyl-[acyl-carrier protein] + Cis-tetradec-7-enoyl-[acyl-carrier protein] (n-C14:1) => 3-oxo-cis-palm-9-eoyl-[acyl-carrier protein] + Acyl carrier protein + CO2  (cytosol)
   Genes: WP_054558613.1 or WP_054558702.1 or WP_054559853.1

35. 3-oxoacyl-[acyl-carrier-protein] reductase (n-C16:1), EC 1.1.1.100
   3-oxo-cis-palm-9-eoyl-[acyl-carrier protein] + H+ + NADPH => (R)-3-hydroxy-cis-palm-9-eoyl-[acyl-carrier protein] + NADP+  (cytosol)
   Genes: WP_054557550.1 or WP_054558717.1 or WP_054559702.1 or WP_054560328.1

36. 3-hydroxyacyl-[acyl-carrier-protein] dehydratase (n-C16:1), EC 4.2.1.61
   (R)-3-hydroxy-cis-palm-9-eoyl-[acyl-carrier protein] => H2O + Trans-3-cis-9-palmitoleoyl-[acyl-carrier protein]  (cytosol)
   Genes: WP_054557597.1

37. Enoyl-[acyl-carrier-protein] reductase (NADH) (n-C16:1), EC 1.3.1.9
   H+ + NADH + Trans-3-cis-9-palmitoleoyl-[acyl-carrier protein] => Cis-hexadec-9-enoyl-[acyl-carrier protein] (n-C16:1) + NAD+  (cytosol)
   Genes: WP_054557823.1

38. 3-oxoacyl-[acyl-carrier-protein] synthase (n-C18:1), EC 2.3.1.179
   H+ + Cis-hexadec-9-enoyl-[acyl-carrier protein] (n-C16:1) + Malonyl-[acyl-carrier protein] => 3-oxo-cis-vacc-11-enoyl-[acyl-carrier protein] + Acyl carrier protein + CO2  (cytosol)
   Genes: WP_054558613.1 or WP_054558702.1 or WP_054559853.1

39. 3-oxoacyl-[acyl-carrier-protein] reductase (n-C18:1), EC 1.1.1.100
   3-oxo-cis-vacc-11-enoyl-[acyl-carrier protein] + H+ + NADPH => (R)-3-hydroxy-cis-vacc-11-enoyl-[acyl-carrier protein] + NADP+  (cytosol)
   Genes: WP_054557550.1 or WP_054558717.1 or WP_054559702.1 or WP_054560328.1

40. 3-hydroxyacyl-[acyl-carrier-protein] dehydratase (n-C18:1), EC 4.2.1.61
   (R)-3-hydroxy-cis-vacc-11-enoyl-[acyl-carrier protein] => H2O + Trans-3-cis-11-vacceoyl-[acyl-carrier protein]  (cytosol)
   Genes: WP_054557597.1

41. Enoyl-[acyl-carrier-protein] reductase (NADH) (n-C18:1), EC 1.3.1.9
   H+ + NADH + Trans-3-cis-11-vacceoyl-[acyl-carrier protein] => NAD+ + Cis-octadec-11-enoyl-[acyl-carrier protein] (n-C18:1)  (cytosol)
   Genes: WP_054557823.1

42. Enoyl-[acyl-carrier-protein] reductase (NADPH) (n-C18:1), EC 1.3.1.10
   H+ + NADPH + Trans-3-cis-11-vacceoyl-[acyl-carrier protein] => NADP+ + Cis-octadec-11-enoyl-[acyl-carrier protein] (n-C18:1)  (cytosol)
   Genes: WP_054557823.1

43. Acyl-[acyl-carrier-protein] synthetase  (n-C18:1)
   Acyl carrier protein + ATP + Octadecenoate (n-C18:1) => AMP + Cis-octadec-11-enoyl-[acyl-carrier protein] (n-C18:1) + Diphosphate  (cytosol)

44. Acyl-[acyl-carrier-protein] synthetase  (n-C18:0), EC 6.2.1.20
   Acyl carrier protein + ATP + Octadecanoate (n-C18:0) => AMP + Octadecanoyl-ACP (n-C18:0ACP) + Diphosphate  (cytosol)

45. Acyl-[acyl-carrier-protein] synthetase  (n-C12:0), EC 6.2.1.
   Acyl carrier protein + ATP + Dodecanoate (n-C12:0) => AMP + Dodecanoyl-ACP (n-C12:0ACP) + Diphosphate  (cytosol)

46. Fatty-acyl-ACP hydrolase, EC 3.1.2.21
   Dodecanoyl-ACP (n-C12:0ACP) + H2O => Acyl carrier protein + Dodecanoate (n-C12:0) + H+  (cytosol)
   Genes: WP_054557687.1

47. Acyl-[acyl-carrier-protein] synthetase  (n-C10:0), EC 6.2.1.20
   Acyl carrier protein + ATP + Decanoate (n-C10:0) => AMP + Decanoyl-ACP (n-C10:0ACP) + Diphosphate  (cytosol)

48. Fatty-acyl-ACP hydrolase, EC 3.1.2.21
   Decanoyl-ACP (n-C10:0ACP) + H2O => Acyl carrier protein + Decanoate (n-C10:0) + H+  (cytosol)
   Genes: WP_054557687.1

49. Acyl-[acyl-carrier-protein] synthetase  (n-C8:0), EC 6.2.1.
   Acyl carrier protein + ATP + Octanoate (n-C8:0) => AMP + Octanoyl-ACP (n-C8:0ACP) + Diphosphate  (cytosol)

50. Fatty-acyl-ACP hydrolase, EC 3.1.2.21
   H2O + Octanoyl-ACP (n-C8:0ACP) => Acyl carrier protein + H+ + Octanoate (n-C8:0)  (cytosol)
   Genes: WP_054557687.1

51. Fatty-acyl-ACP hydrolase, EC 3.1.2.14
   H2O + Cis-hexadec-9-enoyl-[acyl-carrier protein] (n-C16:1) => Acyl carrier protein + H+ + Hexadecenoate (n-C16:1)  (cytosol)
   Genes: WP_054557687.1

52. Enoyl-[acyl-carrier-protein] reductase (NADPH) (n-C16:1), EC 1.3.1.10
   H+ + NADPH + Trans-3-cis-9-palmitoleoyl-[acyl-carrier protein] => Cis-hexadec-9-enoyl-[acyl-carrier protein] (n-C16:1) + NADP+  (cytosol)
   Genes: WP_054557823.1

53. Fatty-acyl-ACP hydrolase, EC 3.1.2.14
   H2O + Cis-tetradec-7-enoyl-[acyl-carrier protein] (n-C14:1) => Acyl carrier protein + H+ + Tetradecenoate (n-C14:1)  (cytosol)
   Genes: WP_054557687.1

54. Fatty-acyl-ACP hydrolase, EC 3.1.2.14
   H2O + Palmitoyl-ACP (n-C16:0ACP) => Acyl carrier protein + H+ + Hexadecanoate (n-C16:0)  (cytosol)
   Genes: WP_054557687.1

55. Enoyl-[acyl-carrier-protein] reductase (NADPH) (n-C16:0), EC 1.3.1.10
   H+ + NADPH + Trans-Hexadec-2-enoyl-[acyl-carrier protein] => NADP+ + Palmitoyl-ACP (n-C16:0ACP)  (cytosol)
   Genes: WP_054557823.1

56. Fatty-acyl-ACP hydrolase, EC 3.1.2.14
   H2O + Myristoyl-ACP (n-C14:0ACP) => Acyl carrier protein + H+ + Tetradecanoate (n-C14:0)  (cytosol)
   Genes: WP_054557687.1

57. Enoyl-[acyl-carrier-protein] reductase (NADPH) (n-C14:0), EC 2.3.1.86
   H+ + NADPH + Trans-Tetradec-2-enoyl-[acyl-carrier protein] => Myristoyl-ACP (n-C14:0ACP) + NADP+  (cytosol)
   Genes: WP_054557823.1

58. Enoyl-[acyl-carrier-protein] reductase (NADPH) (n-C12:0), EC 2.3.1.86
   H+ + NADPH + Trans-Dodec-2-enoyl-[acyl-carrier protein] => Dodecanoyl-ACP (n-C12:0ACP) + NADP+  (cytosol)
   Genes: WP_054557823.1

59. Enoyl-[acyl-carrier-protein] reductase (NADPH) (n-C10:0), EC 2.3.1.86
   H+ + NADPH + Trans-Dec-2-enoyl-[acyl-carrier protein] => Decanoyl-ACP (n-C10:0ACP) + NADP+  (cytosol)
   Genes: WP_054557823.1

60. Trans-2-decenoyl-ACP isomerase
   Trans-Dec-2-enoyl-[acyl-carrier protein] <=> Cis-dec-3-enoyl-[acyl-carrier protein] (n-C10:1)  (cytosol)
   Genes: WP_054557597.1

61. 3-oxoacyl-[acyl-carrier-protein] synthase (n-C12:1), EC 2.3.1.41
   Cis-dec-3-enoyl-[acyl-carrier protein] (n-C10:1) + H+ + Malonyl-[acyl-carrier protein] => 3-oxo-cis-dodec-5-enoyl-[acyl-carrier protein] + Acyl carrier protein + CO2  (cytosol)
   Genes: WP_054558613.1 or WP_054558702.1 or WP_054559853.1

62. 3-oxoacyl-[acyl-carrier-protein] reductase (n-C12:1), EC 1.1.1.100
   3-oxo-cis-dodec-5-enoyl-[acyl-carrier protein] + H+ + NADPH => (R)-3-hydroxy-cis-dodec-5-enoyl-[acyl-carrier protein] + NADP+  (cytosol)
   Genes: WP_054557550.1 or WP_054558717.1 or WP_054559702.1 or WP_054560328.1

63. 3-hydroxyacyl-[acyl-carrier-protein] dehydratase (n-C12:1), EC 4.2.1.61
   (R)-3-hydroxy-cis-dodec-5-enoyl-[acyl-carrier protein] => H2O + Trans-3-cis-5-dodecenoyl-[acyl-carrier protein]  (cytosol)
   Genes: WP_054557597.1

64. Enoyl-[acyl-carrier-protein] reductase (NADH) (n-C12:1), EC 1.3.1.9
   H+ + NADH + Trans-3-cis-5-dodecenoyl-[acyl-carrier protein] => Cis-dodec-5-enoyl-[acyl-carrier protein] (n-C12:1) + NAD+  (cytosol)
   Genes: WP_054557823.1

65. 3-oxoacyl-[acyl-carrier-protein] synthase (n-C14:1), EC 2.3.1.41
   Cis-dodec-5-enoyl-[acyl-carrier protein] (n-C12:1) + H+ + Malonyl-[acyl-carrier protein] => 3-oxo-cis-myristol-7-eoyl-[acyl-carrier protein] + Acyl carrier protein + CO2  (cytosol)
   Genes: WP_054558613.1 or WP_054558702.1 or WP_054559853.1

66. 3-oxoacyl-[acyl-carrier-protein] reductase (n-C14:1), EC 1.1.1.100
   3-oxo-cis-myristol-7-eoyl-[acyl-carrier protein] + H+ + NADPH => (R)-3-hydroxy-cis-myristol-7-eoyl-[acyl-carrier protein] + NADP+  (cytosol)
   Genes: WP_054557550.1 or WP_054558717.1 or WP_054559702.1 or WP_054560328.1

67. 3-hydroxyacyl-[acyl-carrier-protein] dehydratase (n-C14:1), EC 4.2.1.61
   (R)-3-hydroxy-cis-myristol-7-eoyl-[acyl-carrier protein] => H2O + Trans-3-cis-7-myristoleoyl-[acyl-carrier protein]  (cytosol)
   Genes: WP_054557597.1

68. Enoyl-[acyl-carrier-protein] reductase (NADH) (n-C14:1), EC 1.3.1.9
   H+ + NADH + Trans-3-cis-7-myristoleoyl-[acyl-carrier protein] => NAD+ + Cis-tetradec-7-enoyl-[acyl-carrier protein] (n-C14:1)  (cytosol)
   Genes: WP_054557823.1

69. Enoyl-[acyl-carrier-protein] reductase (NADPH) (n-C14:1), EC 1.3.1.10
   H+ + NADPH + Trans-3-cis-7-myristoleoyl-[acyl-carrier protein] => NADP+ + Cis-tetradec-7-enoyl-[acyl-carrier protein] (n-C14:1)  (cytosol)
   Genes: WP_054557823.1

70. Enoyl-[acyl-carrier-protein] reductase (NADPH) (n-C12:1), EC 1.3.1.10
   H+ + NADPH + Trans-3-cis-5-dodecenoyl-[acyl-carrier protein] => Cis-dodec-5-enoyl-[acyl-carrier protein] (n-C12:1) + NADP+  (cytosol)
   Genes: WP_054557823.1

71. Enoyl-[acyl-carrier-protein] reductase (NADPH) (n-C8:0), EC 2.3.1.86
   H+ + NADPH + Trans-Oct-2-enoyl-[acyl-carrier protein] => NADP+ + Octanoyl-ACP (n-C8:0ACP)  (cytosol)
   Genes: WP_054557823.1

72. Enoyl-[acyl-carrier-protein] reductase (NADPH) (n-C6:0), EC 2.3.1.86
   H+ + NADPH + Trans-Hex-2-enoyl-[acyl-carrier protein] => Hexanoyl-ACP (n-C6:0ACP) + NADP+  (cytosol)
   Genes: WP_054557823.1

73. Enoyl-[acyl-carrier-protein] reductase (NADPH) (n-C4:0), EC 2.3.1.86
   But-2-enoyl-[acyl-carrier protein] + H+ + NADPH => Butyryl-ACP (n-C4:0ACP) + NADP+  (cytosol)
   Genes: WP_054557823.1

74. D-alanine-D-alanine ligase (reversible), EC 6.3.2.4
   2 D-Alanine + ATP <=> ADP + D-Alanyl-D-alanine + H+ + Phosphate  (cytosol)
   Genes: WP_054559459.1

75. UDP-N-acetylmuramoyl-L-alanyl-D-glutamyl-meso-2,6-diaminopimeloyl-D-alanyl-D-alanine synthetase, EC 6.3.2.10
   D-Alanyl-D-alanine + ATP + UDP-N-acetylmuramoyl-L-alanyl-D-gamma-glutamyl-meso-2,6-diaminopimelate => ADP + H+ + Phosphate + UDP-N-acetylmuramoyl-L-alanyl-D-glutamyl-meso-2,6-diaminopimeloyl-D-alanyl-D-alanine  (cytosol)
   Genes: WP_054558220.1

76. Phospho-N-acetylmuramoyl-pentapeptide-transferase (meso-2,6-diaminopimelate), EC 2.7.8.13
   Undecaprenyl phosphate + UDP-N-acetylmuramoyl-L-alanyl-D-glutamyl-meso-2,6-diaminopimeloyl-D-alanyl-D-alanine => Undecaprenyl-diphospho-N-acetylmuramoyl-L-alanyl-D-glutamyl-meso-2,6-diaminopimeloyl-D-alanyl-D-alanine + UMP  (cytosol)
   Genes: WP_054558046.1

77. UDP-N-acetylglucosamine-N-acetylmuramyl-(pentapeptide)pyrophosphoryl-undecaprenol N-acetylglucosamine transferase, EC 2.4.1.227
   UDP-N-acetyl-D-glucosamine + Undecaprenyl-diphospho-N-acetylmuramoyl-L-alanyl-D-glutamyl-meso-2,6-diaminopimeloyl-D-alanyl-D-alanine => H+ + Undecaprenyl-diphospho-N-acetylmuramoyl-(N-acetylglucosamine)-L-ala-D-glu-meso-2,6-diaminopimeloyl-D-ala-D-ala + UDP  (cytosol)
   Genes: WP_054558044.1

78. Fatty-acid-CoA ligase (decanoate transport via vectoral Co-A coupling)
   ATP [cytosol] + CoA [cytosol] + Decanoate (n-C10:0) [periplasm] + H+ [periplasm] => AMP [cytosol] + Decanoyl-CoA (n-C10:0CoA) [cytosol] + H+ [cytosol] + Diphosphate [cytosol]
   Genes: WP_054557397.1

79. Fatty-acid-CoA ligase (dodecanoate transport via vectoral Co-A coupling)
   ATP [cytosol] + CoA [cytosol] + Dodecanoate (n-C12:0) [periplasm] + H+ [periplasm] => AMP [cytosol] + Dodecanoyl-CoA (n-C12:0CoA) [cytosol] + H+ [cytosol] + Diphosphate [cytosol]
   Genes: WP_054557397.1

80. Fatty-acid-CoA ligase (tetradecanoate transport via vectoral Co-A coupling)
   ATP [cytosol] + CoA [cytosol] + H+ [periplasm] + Tetradecanoate (n-C14:0) [periplasm] => AMP [cytosol] + H+ [cytosol] + Diphosphate [cytosol] + Tetradecanoyl-CoA (n-C14:0CoA) [cytosol]
   Genes: WP_054557397.1

81. Fatty-acid-CoA thioesterase (tetradecanoate), EC 3.1.2.2
   H2O + Tetradecanoyl-CoA (n-C14:0CoA) => CoA + H+ + Tetradecanoate (n-C14:0)  (cytosol)
   Genes: WP_054559978.1

82. Fatty-acid-CoA ligase (tetradecenoate transport via vectoral Co-A coupling)
   ATP [cytosol] + CoA [cytosol] + H+ [periplasm] + Tetradecenoate (n-C14:1) [periplasm] => AMP [cytosol] + H+ [cytosol] + Diphosphate [cytosol] + Tetradecenoyl-CoA (n-C14:1CoA) [cytosol]
   Genes: WP_054557397.1

83. Fatty-acid-CoA ligase (hexadecanoate transport via vectoral Co-A coupling)
   ATP [cytosol] + CoA [cytosol] + H+ [periplasm] + Hexadecanoate (n-C16:0) [periplasm] => AMP [cytosol] + H+ [cytosol] + Palmitoyl-CoA (n-C16:0CoA) [cytosol] + Diphosphate [cytosol]
   Genes: WP_054557397.1

84. Fatty-acid-CoA thioesterase (hexadecanoate), EC 3.1.2.22
   H2O + Palmitoyl-CoA (n-C16:0CoA) => CoA + H+ + Hexadecanoate (n-C16:0)  (cytosol)
   Genes: WP_054559978.1

85. Fatty-acid-CoA ligase (hexadecenoate transport via vectoral Co-A coupling)
   ATP [cytosol] + CoA [cytosol] + H+ [periplasm] + Hexadecenoate (n-C16:1) [periplasm] => AMP [cytosol] + H+ [cytosol] + Hexadecenoyl-CoA (n-C16:1CoA) [cytosol] + Diphosphate [cytosol]
   Genes: WP_054557397.1

86. Fatty-acid-CoA thioesterase (hexadecenoate)
   H2O + Hexadecenoyl-CoA (n-C16:1CoA) => CoA + H+ + Hexadecenoate (n-C16:1)  (cytosol)
   Genes: WP_054559978.1

87. Fatty-acid-CoA ligase (octadecanoate transport via vectoral Co-A coupling)
   ATP [cytosol] + CoA [cytosol] + H+ [periplasm] + Octadecanoate (n-C18:0) [periplasm] => AMP [cytosol] + H+ [cytosol] + Diphosphate [cytosol] + Stearoyl-CoA (n-C18:0CoA) [cytosol]
   Genes: WP_054557397.1

88. Fatty-acid-CoA thioesterase (octadecanoate), EC 3.1.2.2
   H2O + Stearoyl-CoA (n-C18:0CoA) => CoA + H+ + Octadecanoate (n-C18:0)  (cytosol)

89. Fatty-acid-CoA ligase (octadecenoate transport via vectoral Co-A coupling)
   ATP [cytosol] + CoA [cytosol] + H+ [periplasm] + Octadecenoate (n-C18:1) [periplasm] => AMP [cytosol] + H+ [cytosol] + Octadecenoyl-CoA (n-C18:1CoA) [cytosol] + Diphosphate [cytosol]
   Genes: WP_054557397.1

90. Fatty-acid-CoA thioesterase (octadecenoate)
   H2O + Octadecenoyl-CoA (n-C18:1CoA) => CoA + H+ + Octadecenoate (n-C18:1)  (cytosol)

91. Fatty-acid-CoA ligase (hexanoate transport via vectoral Co-A coupling)
   ATP [cytosol] + CoA [cytosol] + H+ [periplasm] + Hexanoate (n-C6:0) [periplasm] => AMP [cytosol] + H+ [cytosol] + Hexanoyl-CoA (n-C6:0CoA) [cytosol] + Diphosphate [cytosol]
   Genes: WP_054557397.1

92. Fatty-acid-CoA thioesterase (hexanoate)
   H2O + Hexanoyl-CoA (n-C6:0CoA) => CoA + H+ + Hexanoate (n-C6:0)  (cytosol)

93. Fatty-acid-CoA ligase (octanoate transport via vectoral Co-A coupling)
   ATP [cytosol] + CoA [cytosol] + H+ [periplasm] + Octanoate (n-C8:0) [periplasm] => AMP [cytosol] + H+ [cytosol] + Octanoyl-CoA (n-C8:0CoA) [cytosol] + Diphosphate [cytosol]
   Genes: WP_054557397.1

94. Glucosamine-1-phosphate N-acetyltransferase, EC 2.3.1.157
   Acetyl-CoA + D-Glucosamine 1-phosphate => N-Acetyl-D-glucosamine 1-phosphate + CoA + H+  (cytosol)
   Genes: WP_054557414.1

95. UDP-N-acetylglucosamine diphosphorylase, EC 2.7.7.23
   N-Acetyl-D-glucosamine 1-phosphate + H+ + UTP => Diphosphate + UDP-N-acetyl-D-glucosamine  (cytosol)
   Genes: WP_054557414.1

96. UDP-N-acetylglucosamine 1-carboxyvinyltransferase, EC 2.5.1.7
   Phosphoenolpyruvate + UDP-N-acetyl-D-glucosamine => Phosphate + UDP-N-acetyl-3-O-(1-carboxyvinyl)-D-glucosamine  (cytosol)
   Genes: WP_054557918.1

97. UDP-N-acetylenolpyruvoylglucosamine reductase, EC 1.3.1.98
   H+ + NADPH + UDP-N-acetyl-3-O-(1-carboxyvinyl)-D-glucosamine => NADP+ + UDP-N-acetylmuramate  (cytosol)
   Genes: WP_054559416.1

98. UDP-N-acetylmuramoyl-L-alanine synthetase, EC 6.3.2.8
   L-Alanine + ATP + UDP-N-acetylmuramate => ADP + H+ + Phosphate + UDP-N-acetylmuramoyl-L-alanine  (cytosol)
   Genes: WP_054558043.1 or WP_054558664.1

99. UDP-N-acetylmuramoyl-L-alanyl-D-glutamate synthetase, EC 6.3.2.9
   ATP + D-Glutamate + UDP-N-acetylmuramoyl-L-alanine => ADP + H+ + Phosphate + UDP-N-acetylmuramoyl-L-alanyl-D-glutamate  (cytosol)
   Genes: WP_083467486.1

100. UDP-N-acetylmuramoyl-L-alanyl-D-glutamyl-meso-2,6-diaminopimelate synthetase, EC 6.3.2.13
   Meso-2,6-Diaminoheptanedioate + ATP + UDP-N-acetylmuramoyl-L-alanyl-D-glutamate => ADP + H+ + Phosphate + UDP-N-acetylmuramoyl-L-alanyl-D-gamma-glutamyl-meso-2,6-diaminopimelate  (cytosol)
   Genes: WP_054558047.1

101. Alpha-D-glucose cytidylyltransferase, EC 2.7.7.33
   CTP + D-Glucose 1-phosphate + H+ <=> Diphosphate + CDP-glucose  (cytosol)

102. CDP glucose 4 6 dehydratase, EC 4.2.1.45
   CDP-glucose => H2O + CDP-4-dehydro-6-deoxy-D-glucose  (cytosol)

103. CDP 4 dehydro 6 deoxyglucose reductase
   H+ + NADH + CDP-4-dehydro-6-deoxy-D-glucose => H2O + NAD+ + CDP-4-dehydro-3-6-dideoxy-D-glucose  (cytosol)

104. CDP abequose synthase
   H+ + NADH + CDP-4-dehydro-3-6-dideoxy-D-glucose => NAD+ + CDP-abequose  (cytosol)

105. Glucose-1-phosphate thymidylyltransferase, EC 2.7.7.24
   DTTP + D-Glucose 1-phosphate + H+ => DTDPglucose + Diphosphate  (cytosol)
   Genes: WP_054559537.1

106. DTDPglucose 4,6-dehydratase, EC 4.2.1.46
   DTDPglucose => DTDP-4-dehydro-6-deoxy-D-glucose + H2O  (cytosol)
   Genes: WP_054559536.1

107. DTDP-4-dehydrorhamnose 3,5-epimerase, EC 5.1.3.13
   DTDP-4-dehydro-6-deoxy-D-glucose => DTDP-4-dehydro-6-deoxy-L-mannose  (cytosol)
   Genes: WP_054559538.1

108. DTDP-4-dehydrorhamnose reductase, EC 1.1.1.133
   DTDP-4-dehydro-6-deoxy-L-mannose + H+ + NADPH => DTDP-L-rhamnose + NADP+  (cytosol)
   Genes: WP_054559539.1

109. UTP-glucose-1-phosphate uridylyltransferase (irreversible), EC 2.7.7.9
   D-Glucose 1-phosphate + H+ + UTP => Diphosphate + UDPglucose  (cytosol)
   Genes: WP_054559972.1

110. UDPglucose 6-dehydrogenase, EC 1.1.1.22
   H2O + 2 NAD+ + UDPglucose => 3 H+ + 2 NADH + UDP-D-glucuronate  (cytosol)
   Genes: WP_054559529.1 or WP_054560463.1

111. Glutamine-fructose-6-phosphate transaminase, EC 2.6.1.16
   D-Fructose 6-phosphate + L-Glutamine => D-Glucosamine 6-phosphate + L-Glutamate  (cytosol)
   Genes: WP_054558486.1

112. Phosphoglucosamine mutase, EC 5.4.2.10
   D-Glucosamine 1-phosphate <=> D-Glucosamine 6-phosphate  (cytosol)

113. Glutamate racemase, EC 5.1.1.3
   D-Glutamate <=> L-Glutamate  (cytosol)
   Genes: WP_054558124.1

114. O-antigen Acetyl-Transferase
   Acetyl-CoA + Undecaprenyl diphosphate galactose-rhamnose-mannose-abequose => CoA + Undecaprenyl diphosphate galactose-rhamnose-mannose-abequose-acetyl  (cytosol)

115. Undecaprenyl-diphosphatase
   H2O + Undecaprenyl diphosphate => H+ + Phosphate + Undecaprenyl phosphate  (cytosol)
   Genes: WP_054558406.1 or WP_054560525.1

116. Undecaprenyl phosphate 4-amino-4-deoxy L-arabinose synthase
   Undecaprenyl phosphate + Uridine 5''-diphospho-{beta}-4-deoxy-4-amino-L-arabinose => Undecaprenyl phosphate-4-amino-4-deoxy-L-arabinose + UDP  (cytosol)
   Genes: WP_054559316.1

117. Undecaprenyl-diphosphatase (periplasm)
   H2O + Undecaprenyl diphosphate => H+ + Phosphate + Undecaprenyl phosphate  (extracellular space)
   Genes: WP_054558406.1

118. GDP-mannose phyrophosphatase, EC 3.6.1.21
   GDP-D-mannose + H2O => GMP + 2 H+ + D-Mannose 1-phosphate  (cytosol)
   Genes: WP_054560598.1

119. Mannose-1-phosphate guanylyltransferase (GDP), EC 2.7.7.22
   GDP + H+ + D-Mannose 1-phosphate => GDP-D-mannose + Phosphate  (cytosol)
   Genes: WP_054558203.1

Subsystem: Cell Envelope Biosynthesis